# Sulfur relay system - Melittangium boletus
KEGG pathway mbd04122
Organism: Melittangium boletus (Prokaryotes > Bacteria > Myxococcota > Melittangium)
Derived from the reference map by orthology, which does not show that the pathway is active here.
Only part of this genome's gene assignments is listed here.
Class: Genetic Information Processing > Folding, sorting and degradation

[Interactions and regulation (reference wiring, genes placed by orthology)]
* MEBOL_000753 [moaX] binds MEBOL_005052 [moeB] group (MEBOL_005052 [moeB], MEBOL_006421 [moeB], MEBOL_006424 [moeB], MEBOL_000703 [moeZR], MEBOL_005935 [moeZR]).
* MEBOL_000753 [moaX] activates MEBOL_000753 [moaX].
* MEBOL_000191 [iscS]/MEBOL_005729 [iscS] activates MEBOL_005052 [moeB] group.

[Genes]
* MEBOL_006832: tRNA(5-methylaminomethyl-2-thiouridine)-methyltransferase [K00566; EC 2.8.1.13]
* MEBOL_000915: cyclic pyranopterin monophosphate synthase accessory protein [K03637; EC 4.6.1.17]
* MEBOL_000362: molybdenum cofactor biosynthesis protein [K03638; EC 2.7.7.75]
* MEBOL_006181: cyclic pyranopterin phosphate synthase MoaA [K03639; EC 4.1.99.22]
* MEBOL_000191: hypothetical protein [K04487; EC 2.8.1.7]
* MEBOL_005729: cysteine desulfurase [K04487; EC 2.8.1.7]
* MEBOL_005052: Sulfur carrier protein adenylyltransferase ThiF [K21029; EC 2.7.7.80]
* MEBOL_006421: thiamine biosynthesis protein ThiF [K21029; EC 2.7.7.80]
* MEBOL_006424: molybdopterin biosynthesis protein [K21029; EC 2.7.7.80]
* MEBOL_000753: molybdenum cofactor biosynthesis protein D [K21142; EC 2.8.1.12]
* MEBOL_000703: molybdopterin biosynthesis protein MoeB [K21147; EC 2.7.7.80, 2.7.7.-, 2.8.1.11, 2.8.1.-]
* MEBOL_005935: thiamine biosynthesis protein ThiF [K21147; EC 2.7.7.80, 2.7.7.-, 2.8.1.11, 2.8.1.-]
